Glycolysis in Niallia nealsonii

Class: Carbohydrate degradation. Proteins placed by automatic annotation (unreviewed entries).

Sub-pathway: D-glyceraldehyde 3-phosphate and glycerone phosphate from D-glucose
Step 2 of 4: glucose-6-phosphate isomerase (EC 5.3.1.9). Genes: pgi (CWS01_20495, A0A2N0YX68)
  alpha-D-glucose 6-phosphate = beta-D-fructose 6-phosphate [RHEA:11816]
Step 3 of 4: 6-phosphofructokinase (EC 2.7.1.11). Genes: CWS01_15015 (A0A2N0Z0E8), pfkA (CWS01_03755, A0A2N0Z646)
  beta-D-fructose 6-phosphate + ATP = beta-D-fructose 1,6-bisphosphate + ADP + H(+) [RHEA:16109]

Sub-pathway: D-glyceraldehyde 3-phosphate from glycerone phosphate
Step 1 of 1: triose-phosphate isomerase (EC 5.3.1.1). Genes: tpiA (CWS01_10980, A0A2N0Z1X3)
  D-glyceraldehyde 3-phosphate = dihydroxyacetone phosphate [RHEA:18585]

Sub-pathway: pyruvate from D-glyceraldehyde 3-phosphate
Step 2 of 5: phosphoglycerate kinase (EC 2.7.2.3). Genes: pgk (CWS01_10975, A0A2N0Z1Y7)
  (2R)-3-phosphoglycerate + ATP = (2R)-3-phospho-glyceroyl phosphate + ADP [RHEA:14801]
Step 3 of 5: phosphoglycerate mutase (2,3-diphosphoglycerate-dependent) (EC 5.4.2.11); phosphoglycerate mutase (2,3-diphosphoglycerate-independent) (EC 5.4.2.12). Genes: gpmI (CWS01_10985, A0A2N0Z1Y1)
  (2R)-2-phosphoglycerate = (2R)-3-phosphoglycerate [RHEA:15901]
Step 4 of 5: phosphopyruvate hydratase (EC 4.2.1.11). Genes: eno (CWS01_10990, A0A2N0Z1X6)
  (2R)-2-phosphoglycerate = phosphoenolpyruvate + H2O [RHEA:10164]
Step 5 of 5: pyruvate kinase (EC 2.7.1.40). Genes: CWS01_11840 (A0A2N0Z1V0), pyk (CWS01_03760, A0A2N0Z674)
  pyruvate + ATP = phosphoenolpyruvate + ADP + H(+) [RHEA:18157]

Not placed at a step:
Other members. Genes: CWS01_18965 (A0A2N0YXR4), CWS01_05220 (A0A2N0Z582)
